Cysteine and methionine metabolism - Candidatus Sodalis pierantonii
KEGG pathway pes00270
Organism: Candidatus Sodalis pierantonii (Prokaryotes > Bacteria > Enterobacteria > Sodalis)
Derived from the reference map by orthology, which does not show that the pathway is active here.
Class: Metabolism > Amino acid metabolism

Cysteine and methionine are sulfur-containing amino acids. Cysteine is synthesized from serine through different pathways in different organism groups. In bacteria and plants, cysteine is converted from serine (via acetylserine) by transfer of hydrogen sulfide. In animals, methionine-derived homocysteine is used as sulfur source and its condensation product with serine (cystathionine) is converted to cysteine. Cysteine is metabolized to pyruvate in multiple routes. Methionine is an essential amino acid, which animals cannot synthesize. In bacteria and plants, methionine is synthesized from aspartate. S-Adenosylmethionine (SAM), synthesized from methionine and ATP, is a methyl group donor in many important transfer reactions including DNA methylation for regulation of gene expression. SAM may also be used to regenerate methionine in the methionine salvage pathway.

Cysteine biosynthesis, serine => cysteine (module M00021, complete in this genome)
Step 1: L-Serine <=> O-Acetyl-L-serine. L-Serine + Acetyl-CoA <=> O-Acetyl-L-serine + CoA (R00586, EC 2.3.1.30). Catalysed by serine O-acetyltransferase: cysE (SOPEG_0898).
Step 2: O-Acetyl-L-serine + Hydrogen sulfide => L-Cysteine. O-Acetyl-L-serine + Hydrogen sulfide <=> L-Cysteine + Acetate (R00897, EC 2.5.1.47). Catalysed by cysteine synthase: cysK (SOPEG_2972), SOPEG_3999, SOPEG_4042.

Methionine biosynthesis, aspartate => homoserine => methionine (module M00017, partly present)
Step 1: L-Aspartate => 4-Phospho-L-aspartate. ATP + L-Aspartate <=> ADP + 4-Phospho-L-aspartate (R00480, EC 2.7.2.4). Catalysed by bifunctional aspartokinase / homoserine dehydrogenase 1: thrA (SOPEG_1355).
Step 2: 4-Phospho-L-aspartate => L-Aspartate 4-semialdehyde. L-Aspartate 4-semialdehyde + Orthophosphate + NADP+ <=> 4-Phospho-L-aspartate + NADPH + H+ (R02291, EC 1.2.1.11). Catalysed by aspartate-semialdehyde dehydrogenase: asd (SOPEG_0311).
Step 3: L-Aspartate 4-semialdehyde <=> L-Homoserine. L-Homoserine + NAD+ <=> L-Aspartate 4-semialdehyde + NADH + H+ (R01773, EC 1.1.1.3). Catalysed by bifunctional aspartokinase / homoserine dehydrogenase 1: thrA. Alternatively: L-Homoserine + NADP+ <=> L-Aspartate 4-semialdehyde + NADPH + H+ (R01775, EC 1.1.1.3). Catalysed by bifunctional aspartokinase / homoserine dehydrogenase 1: thrA.
Step 4: L-Homoserine <=> O-Succinyl-L-homoserine. Reaction R01777. No gene is listed for this step.
Step 5: O-Succinyl-L-homoserine => L-Cystathionine. O-Succinyl-L-homoserine + L-Cysteine <=> L-Cystathionine + Succinate (R03260, EC 2.5.1.48). Catalysed by cystathionine gamma-synthase: metB (SOPEG_2693).
Step 6: From the product of step 3: L-Homoserine => O-Phospho-L-homoserine. ATP + L-Homoserine <=> ADP + O-Phospho-L-homoserine (R01771, EC 2.7.1.39). Catalysed by homoserine kinase: thrB (SOPEG_1356).
Step 7: O-Phospho-L-homoserine => L-Cystathionine. Reaction R13363. No gene is listed for this step.
Step 8: L-Cystathionine => L-Homocysteine. Reaction R01286. No gene is listed for this step.
Step 9: L-Homocysteine => L-Methionine. Reaction R00946 or R04405. No gene is listed for this step.

Further reactions
  L-Methionine => S-Adenosyl-L-methionine. Orthophosphate + Diphosphate + S-Adenosyl-L-methionine <=> ATP + L-Methionine + H2O (R00177, EC 2.5.1.6). Catalysed by S-adenosylmethionine synthetase: metK (SOPEG_3883).
  5'-Methylthioadenosine => S-Methyl-5-thio-D-ribose 1-phosphate. 5'-Methylthioadenosine + Orthophosphate <=> Adenine + S-Methyl-5-thio-D-ribose 1-phosphate (R01402, EC 2.4.2.28). Catalysed by purine-nucleoside/S-methyl-5'-thioadenosine phosphorylase / adenosine deaminase: yfiH (SOPEG_0753).
  1,2-Dihydroxy-5-(methylthio)pent-1-en-3-one => 4-Methylthio-2-oxobutanoic acid. 1,2-Dihydroxy-5-(methylthio)pent-1-en-3-one + Oxygen <=> 4-Methylthio-2-oxobutanoic acid + Formate (R07364, EC 1.13.11.54). Catalysed by 1,2-dihydroxy-3-keto-5-methylthiopentene dioxygenase: SOPEG_1158.
  S-Adenosyl-L-methionine => N-Acyl-L-homoserine lactone + 5'-Methylthioadenosine. Acyl-[acyl-carrier protein] + S-Adenosyl-L-methionine <=> Acyl-carrier protein + 5'-Methylthioadenosine + N-Acyl-L-homoserine lactone (R08940, EC 2.3.1.184). Catalysed by acyl homoserine lactone synthase: ypeI (SOPEG_0642).
  1,2-Dihydroxy-5-(methylthio)pent-1-en-3-one => 3-(Methylthio)propanoate. 1,2-Dihydroxy-5-(methylthio)pent-1-en-3-one + Oxygen <=> 3-(Methylthio)propanoate + Formate + CO (R07363, EC 1.13.11.53). Catalysed by 1,2-dihydroxy-3-keto-5-methylthiopentene dioxygenase: SOPEG_1158.
  O-Acetyl-L-homoserine => L-Homocysteine. O-Acetyl-L-homoserine + Thiosulfate + Thioredoxin + H+ <=> L-Homocysteine + Sulfite + Thioredoxin disulfide + Acetate (R02026). Catalysed by cystathionine gamma-synthase: metB.
  O-Acetyl-L-homoserine => L-Cystathionine. O-Acetyl-L-homoserine + L-Cysteine <=> L-Cystathionine + Acetate (R03217, EC 2.5.1.48). Catalysed by cystathionine gamma-synthase: metB.
  O-Succinyl-L-homoserine => 2-Oxobutanoate. O-Succinyl-L-homoserine + H2O <=> 2-Oxobutanoate + Succinate + Ammonia (R00999, EC 2.5.1.48). Catalysed by cystathionine gamma-synthase: metB.
  2-Oxobutanoate <=> (S)-2-Aminobutanoate. (S)-2-Aminobutanoate + 2-Oxoglutarate <=> 2-Oxobutanoate + L-Glutamate (R10991, EC 2.6.1.42). Catalysed by branched-chain amino acid aminotransferase: ilvE (SOPEG_0393).
  (S)-2-Aminobutanoate => gamma-L-Glutamyl-L-2-aminobutyrate. ATP + L-Glutamate + (S)-2-Aminobutanoate <=> ADP + Orthophosphate + gamma-L-Glutamyl-L-2-aminobutyrate (R10993, EC 6.3.2.2). Catalysed by glutamate---cysteine ligase: gshA (SOPEG_1066).
  gamma-L-Glutamyl-L-2-aminobutyrate => Ophthalmate. ATP + gamma-L-Glutamyl-L-2-aminobutyrate + Glycine <=> ADP + Orthophosphate + Ophthalmate (R10994, EC 6.3.2.3). Catalysed by glutathione synthase: gshB (SOPEG_3877).
  O-Succinyl-L-homoserine => L-Homocysteine. O-Succinyl-L-homoserine + Hydrogen sulfide <=> L-Homocysteine + Succinate (R01288, EC 2.5.1.48). Catalysed by cystathionine gamma-synthase: metB.
  3-Sulfino-L-alanine => 3-Sulfinylpyruvate. 3-Sulfino-L-alanine + 2-Oxoglutarate <=> 3-Sulfinylpyruvate + L-Glutamate (R02619, EC 2.6.1.1). Catalysed by aspartate aminotransferase: SOPEG_1701; aspartate aminotransferase: aspC1 (SOPEG_1632).
  L-Cysteine <=> Mercaptopyruvate. L-Cysteine + 2-Oxoglutarate <=> Mercaptopyruvate + Glutamate (R00896, EC 2.6.1.1). Catalysed by aspartate aminotransferase: SOPEG_1701; aspartate aminotransferase: aspC1.
  L-Cysteate <=> 3-Sulfopyruvate. L-Cysteate + 2-Oxoglutarate <=> 3-Sulfopyruvate + L-Glutamate (R02433, EC 2.6.1.1). Catalysed by aspartate aminotransferase: SOPEG_1701; aspartate aminotransferase: aspC1.
  L-Serine => Dehydroalanine. L-Serine <=> Dehydroalanine + H2O (R00590, EC 4.3.1.17). Catalysed by L-serine dehydratase: sdaA (SOPEG_1672).
  O-Phospho-L-serine <=> 3-Phosphonooxypyruvate. O-Phospho-L-serine + 2-Oxoglutarate <=> 3-Phosphonooxypyruvate + L-Glutamate (R04173, EC 2.6.1.52). Catalysed by phosphoserine aminotransferase: serC (SOPEG_2045).
  3-Phosphonooxypyruvate <=> 3-Phospho-D-glycerate. 3-Phospho-D-glycerate + NAD+ <=> 3-Phosphonooxypyruvate + NADH + H+ (R01513, EC 1.1.1.95). Catalysed by D-3-phosphoglycerate dehydrogenase / 2-oxoglutarate reductase: serA (SOPEG_3894).
  O-Phospho-L-serine => L-Cysteine. O-Phospho-L-serine + Hydrogen sulfide <=> L-Cysteine + Orthophosphate (R07274, EC 2.5.1.47). Catalysed by cysteine synthase: cysK, SOPEG_3999, SOPEG_4042.
  L-Methionine S-oxide => L-Methionine. L-Methionine + Thioredoxin disulfide + H2O <=> L-Methionine S-oxide + Thioredoxin (R02025, EC 1.8.4.14). Catalysed by L-methionine (R)-S-oxide reductase: yebR (SOPEG_1704).

Modules complete in this genome
  Cysteine biosynthesis, serine => cysteine (M00021)
